Pathway: Sulfur relay system - Burkholderia ubonensis
KEGG pathway bub04122
Organism: Burkholderia ubonensis (Prokaryotes > Bacteria > Betaproteobacteria > Burkholderia)
The steps and any description are KEGG's general ones. This genome's genes are matched to them by orthology.
Class: Genetic Information Processing > Folding, sorting and degradation

Ubiquitin and ubiquitin-like proteins (Ubls) are signalling messengers that control many cellular functions, such as cell proliferation, apoptosis, and DNA repair. It is suggested that Ub-protein modification evolved from prokaryotic sulfurtransfer systems. Molybdenum cofactor (Moco) and thiamin are sulfur-containing cofactors whose biosynthesis includes a key sulfur transfer step that uses unique sulfur carrier proteins, MoaD and ThiS. Ubiquitin, MoaD, and ThiS are all structurally related proteins whose C-termini are activated through adenylation by homologous E1-like enzymes. s2T biosynthesis may share similar chemistry with Moco and thiamin synthesis. In Saccharomyces cerevisiae, Urm1 and Uba4 function as part of a ubl protein conjugation system, though they have sequence homology to bacterial sulfur-transfer enzymes and the ability to function in sulfur transfer.

[Interactions and regulation (reference wiring, genes placed by orthology)]
* iscS/BW23_5431 [iscS] activates BW23_4642 [TST].
* iscS/BW23_5431 [iscS] activates BW23_312 [tusA].
* moaD/BW23_5344 [moaD] binds BW23_2025 [moeB].
* moaD/BW23_5344 [moaD] activates BW23_3142 [MOCS2B]/BW23_3270 [MOCS2B].
* iscS/BW23_5431 [iscS] activates BW23_2025 [moeB].

[Genes]
* iscS (BW23_2790): cysteine desulfurase IscS [K04487; EC 2.8.1.7]
* BW23_5431: beta-eliminating lyase family protein [K04487; EC 2.8.1.7]
* BW23_4642: rhodanese-like domain protein [K01011; EC 2.8.1.1, 2.8.1.2]
* BW23_312: sulfurtransferase TusA family protein [K04085; EC 2.8.1.-]
* trmU (BW23_1038): tRNA (5-methylaminomethyl-2-thiouridylate)-methyltransferase [K00566; EC 2.8.1.13]
* BW23_3142: moaE family protein [K03635; EC 2.8.1.12]
* BW23_3270: moaE family protein [K03635; EC 2.8.1.12]
* moaA (BW23_3271): molybdenum cofactor biosynthesis protein [K03639; EC 4.1.99.22]
* moaA (BW23_621): molybdenum cofactor biosynthesis protein [K03639; EC 4.1.99.22]
* moaD (BW23_3141): molybdopterin converting factor, subunit 1 [K03636]
* moaD (BW23_3269): molybdopterin converting factor, subunit 1 [K03636]
* BW23_5344: thiS family protein [K03636]
* BW23_2025: thiF family protein [K21029; EC 2.7.7.80]
* moaC (BW23_2256): molybdenum cofactor biosynthesis protein [K03637; EC 4.6.1.17]
